Organism: Senna tora. Proteins placed by automatic annotation (unreviewed entries).

Other members. Genes: G2W53_015985 (A0A834WWR9)

Pathway: biotin biosynthesis (cofactor biosynthesis) in Senna tora.
